Protein biosynthesis > ribosome biogenesis > large ribosomal subunit (LSU) > LSU proteome > component RPL36
Carpinus fangiana, MapMan bin assignment (PLAZA 5.0)

Identifier: 17.1.2.1.37
Parent bin: Protein biosynthesis > ribosome biogenesis > large ribosomal subunit (LSU) > LSU proteome

Genes assigned to this bin (2):
- Cfa010640
- Cfa003935
